A KEGG organism pathway
Organism: Helicobacter gastrocanis (Prokaryotes > Bacteria > Campylobacterota > Helicobacter)
Genes are placed on KEGG's reference pathway by orthology. The organism may not use every step.
Only part of this genome's gene assignments is listed here.

Reaction sequence 1 (genes listed for only part of it):
Step 1: alpha-D-Glucose => alpha-D-Glucose 6-phosphate. ATP + alpha-D-Glucose <=> ADP + alpha-D-Glucose 6-phosphate (R01786, EC 2.7.1.2). Catalysed by glucokinase: glk (NHP190003_14480).
Step 2: alpha-D-Glucose 6-phosphate <=> D-Fructose 6-phosphate (R13199, EC 5.3.1.9). Catalysed by glucose-6-phosphate isomerase: pgi (NHP190003_14470).
Step 3: D-Fructose 6-phosphate => D-Fructose 1,6-bisphosphate. Reaction R00756 or R05805.
Step 4: D-Fructose 1,6-bisphosphate <=> Glycerone phosphate + D-Glyceraldehyde 3-phosphate (R01068, EC 4.1.2.13). Catalysed by fructose-bisphosphate aldolase, class II: fba (NHP190003_05400).
Step 5: Glycerone phosphate <=> D-Glyceraldehyde 3-phosphate. D-Glyceraldehyde 3-phosphate <=> Glycerone phosphate (R01015, EC 5.3.1.1). Catalysed by triosephosphate isomerase (TIM): tpiA (NHP190003_03190).
Step 6: D-Glyceraldehyde 3-phosphate <=> 3-Phospho-D-glyceroyl phosphate. D-Glyceraldehyde 3-phosphate + Orthophosphate + NAD+ <=> 3-Phospho-D-glyceroyl phosphate + NADH + H+ (R01061, EC 1.2.1.12). Catalysed by glyceraldehyde 3-phosphate dehydrogenase (phosphorylating): gapAS (NHP190003_08220).
Step 7: 3-Phospho-D-glyceroyl phosphate <=> 3-Phospho-D-glycerate. ATP + 3-Phospho-D-glycerate <=> ADP + 3-Phospho-D-glyceroyl phosphate (R01512, EC 2.7.2.3). Catalysed by phosphoglycerate kinase: pgk (NHP190003_09300).
Step 8: 3-Phospho-D-glycerate <=> 2-Phospho-D-glycerate. 2-Phospho-D-glycerate <=> 3-Phospho-D-glycerate (R01518, EC 5.4.2.12). Catalysed by 2,3-bisphosphoglycerate-independent phosphoglycerate mutase: pgm (NHP190003_11000).
Step 9: 2-Phospho-D-glycerate <=> Phosphoenolpyruvate. 2-Phospho-D-glycerate <=> Phosphoenolpyruvate + H2O (R00658, EC 4.2.1.11). Catalysed by enolase 1/2/3: eno (NHP190003_05070).
Step 10: Phosphoenolpyruvate => Pyruvate. Reaction R00200.

Further reactions:
  D-Fructose 1,6-bisphosphate => D-Fructose 6-phosphate. D-Fructose 1,6-bisphosphate + H2O <=> D-Fructose 6-phosphate + Orthophosphate (R00762, EC 3.1.3.11). Catalysed by fructose-1,6-bisphosphatase I: fbp (NHP190003_11050).
  Pyruvate <=> Acetyl-CoA. 2 Reduced ferredoxin + Acetyl-CoA + CO2 + 2 H+ <=> 2 Oxidized ferredoxin + Pyruvate + CoA (R01196, EC 1.2.7.1, 1.2.7.11). Catalysed by pyruvate ferredoxin oxidoreductase delta subunit: porD (NHP190003_04000); 2-oxoglutarate/2-oxoacid ferredoxin oxidoreductase subunit alpha: oorA (NHP190003_08490); 2-oxoglutarate/2-oxoacid ferredoxin oxidoreductase subunit beta: oorB (NHP190003_08480).
  beta-D-Glucose => beta-D-Glucose 6-phosphate. ATP + beta-D-Glucose <=> ADP + beta-D-Glucose 6-phosphate (R01600, EC 2.7.1.2). Catalysed by glucokinase: glk.
  alpha-D-Glucose 6-phosphate <=> beta-D-Glucose 6-phosphate (R02739, EC 5.3.1.9). Catalysed by glucose-6-phosphate isomerase: pgi.
  alpha-D-Glucose 6-phosphate <=> beta-D-Fructose 6-phosphate (R02740, EC 5.3.1.9). Catalysed by glucose-6-phosphate isomerase: pgi.
  Acetaldehyde <=> Acetate. Acetaldehyde + NADP+ + H2O <=> Acetate + NADPH + H+ (R00711, EC 1.2.1.-). Catalysed by aldehyde dehydrogenase: aldA (NHP190003_15470).
  Ethanol <=> Acetaldehyde. Ethanol + NADP+ <=> Acetaldehyde + NADPH + H+ (R00746, EC 1.1.1.2). Catalysed by alcohol dehydrogenase (NADP+): cad (NHP190003_02650).
  D-Glucose 1-phosphate <=> alpha-D-Glucose 6-phosphate (R00959, EC 5.4.2.2). Catalysed by phosphomannomutase / phosphoglucomutase: algC (NHP190003_10270).

Name of this pathway: Glycolysis / Gluconeogenesis - Helicobacter gastrocanis
KEGG pathway hgs00010
Class: Metabolism > Carbohydrate metabolism

Glycolysis is the process of converting glucose into pyruvate and generating small amounts of ATP (energy) and NADH (reducing power). It is a central pathway that produces important precursor metabolites: six-carbon compounds of glucose-6P and fructose-6P and three-carbon compounds of glycerone-P, glyceraldehyde-3P, glycerate-3P, phosphoenolpyruvate, and pyruvate. Acetyl-CoA, another important precursor metabolite, is produced by oxidative decarboxylation of pyruvate. When the enzyme genes of this pathway are examined in completely sequenced genomes, the reaction steps of three-carbon compounds from glycerone-P to pyruvate form a conserved core module, which is found in almost all organisms and which sometimes contains operon structures in bacterial genomes. Gluconeogenesis is a synthesis pathway of glucose from noncarbohydrate precursors. It is essentially a reversal of glycolysis with minor variations of alternative paths.
